A KEGG organism pathway
Organism: Aureibacter tunicatorum (Prokaryotes > Bacteria > Bacteroidota > Aureibacter)
Projected from a reference pathway through KEGG orthologs, so not all of it need apply to this organism.

## Genes
- ddpX (AUTU_46720): D-alanyl-D-alanine dipeptidase [K08641; EC 3.4.13.22]
- ddl (AUTU_22130): D-alanine--D-alanine ligase [K01921; EC 6.3.2.4]
- mur_alr (AUTU_38040): bifunctional UDP-N-acetylmuramoyl-tripeptide:D-alanyl-D-alanine ligase/alanine racemase [K01798; EC 5.1.1.1, 6.3.2.10]
- murF_1 (AUTU_23110): UDP-N-acetylmuramoyl-tripeptide--D-alanyl-D-alanine ligase [K01929; EC 6.3.2.10]
- murF_2 (AUTU_25500): UDP-N-acetylmuramoyl-tripeptide--D-alanyl-D-alanine ligase [K01929; EC 6.3.2.10]
- mraY (AUTU_09800): phospho-N-acetylmuramoyl-pentapeptide-transferase [K01000; EC 2.7.8.13]
- murG (AUTU_09830): UDP-N-acetylglucosamine--N-acetylmuramyl-(pentapeptide) pyrophosphoryl-undecaprenol N-acetylglucosamine transferase [K02563; EC 2.4.1.227]
- AUTU_30330: hypothetical protein [K18346]
- AUTU_46740: hypothetical protein [K18346]

The pathway described above: Vancomycin resistance - Aureibacter tunicatorum
KEGG pathway atk01502
Class: Human Diseases > Drug resistance: antimicrobial

Vancomycin (VCM) is a glycopeptide antibiotic agent that inhibits the synthesis of peptidolgycan in the production of bacterial cell walls. It is active in most Gram-positive bacteria and acts by binding to the D-Ala-D-Ala C-terminus of pentapeptide, thus blocking the addition of subunits to the peptidoglycan backbone. The resistance to VCM was first described among enterococci in the late 1980s in Europe. Subsequently, vancomycin-resistant enteococci (VRE) have been observed in many countries. The genes encoding resistance are carried on plasmids that can tranfer themselves from cell to cell and on tranponsons that can jump from plamids to the chromosome. Up to now, at least six resistance operon types are characterized, namely VanA, VanB, VanC, VanD, VanE and VanG. The VanA and VanB operons are detected on plasmids or in the chromosome, whereas the rest are found in the chromosome. In addition, Streptomyces, which is non-pathogenic, non-glycopeptide-producing actinomycete, also shows high-level resistance to VCM. In Streptomyces, novel genes (vanK and vanJ) are characterized with no counterparts found in the resistance clusters of pathogenic bacteria. The expression of vancomycin resistance pathway is induced by the VanS-VanR two component system, and D-Ala-D-Lac or D-Ala-D-Ser dipsipeptides are formed in place of D-Ala-D-Ala dipeptide. Thus, VCM cannot bind to pentadepsipeptide[D-Lac] or pentadepsipeptide[D-Ser]. The D-Ala-D-Lac variation shows high levels of resistance to VCM, especially in VanA type, wheras the D-Ala-D-Ser variation shows low levels of resistance. The modified pepidoglycan can interact with cross-linking enzymes (PBPs), thus cell wall is successfully formed.
